Organism: Parvularcula mediterranea. Proteins placed by automatic annotation (unreviewed entries).

Sub-pathway: L-glutamate from L-proline
Step 2 of 2: L-glutamate gamma-semialdehyde dehydrogenase (EC 1.2.1.88); proline dehydrogenase (EC 1.5.5.2). Genes: putA (HK107_05000, A0A7Y3RKC9)
  L-glutamate 5-semialdehyde + NAD(+) + H2O = L-glutamate + NADH + 2 H(+) [RHEA:30235]
  L-proline + a quinone = (S)-1-pyrroline-5-carboxylate + a quinol + H(+) [RHEA:23784]

Pathway: L-proline degradation into L-glutamate (amino-acid degradation) in Parvularcula mediterranea.
